Organism: Chlamydomonas reinhardtii
Source: MapMan bin assignment (MapMan 3, JGI v5.5)

Genes assigned to this bin (1):
- CHLRE_04g227900v5 (uncharacterized protein)

MapMan bin: cell > motility > eukaryotes > central pair > C1-C2 bridge
Identifier: 31.6.1.6.6
Parent bin: cell > motility > eukaryotes > central pair
